Organism: Sclerurus mexicanus. Proteins placed by automatic annotation (unreviewed entries).

Other members. Genes: Phka2 (SCLMEX_R09992, A0A7K8W1S1), Phkb (SCLMEX_R09492, A0A7K8W1U6), Phka1 (SCLMEX_R14446, A0A7K8WBX0)

Pathway: glycogen metabolism (glycan biosynthesis) in Sclerurus mexicanus.
